One subsystem of AGORA2 Lachnospiraceae nov ERR1022481, a genome-scale metabolic model of Lachnospiraceae nov ERR1022481, version 2.01: 182 reactions and 20 genes (part 1 of 2).
Reactions are grouped by the subsystem they have in other AGORA2 strains.

- 1,2-Dianteisoheptadecanoyl-sn-glycerol + UDPglucose ⇌ H+ + Monoglucosyl-1,2 dianteisoheptadecanoylglycerol + UDP in the cytoplasm. anteisoheptadecanoyl-UDP-glucosyltransferase (monoglucosyl), encoded by ERR1022481.contigs.RAST.CDS.1830.
- Monoglucosyl-1,2 dianteisoheptadecanoylglycerol + UDPglucose ⇌ Diglucosyl-1,2 dianteisoheptadecanoylglycerol + H+ + UDP in the cytoplasm. anteisoheptadecanoyl-UDP-glucosyltransferase (diglucosyl), encoded by ERR1022481.contigs.RAST.CDS.1830.
- 14-methyl-hexa-decanoyl-ACP + CoA ⇌ acyl carrier protein + fa12coa,Anteiso-C17:0 CoA Anteisoheptadecanoyl-CoA in the cytoplasm. 14-methyl-hexa-decanoyl-ACP[acyl-carrier-protein] transferase (EC 2.3.1.180), encoded by ERR1022481.contigs.RAST.CDS.2196.
- 2-methylbutanoyl-CoA(4-) + acyl carrier protein ⇌ 2-methylbutanoyl-ACP,2-methylbutyryl-ACP + CoA in the cytoplasm. 2-methylbutanoyl-CoA[acyl-carrier-protein] transferase (EC 2.3.1.180), encoded by ERR1022481.contigs.RAST.CDS.2196.
- 12-methyl-tetra-decanoyl-ACP + CoA ⇌ acyl carrier protein + fa4coa,Anteiso-C15:0 CoA Anteisopentadecanoyl-CoA in the cytoplasm. 12-methyl-tetra-decanoyl-ACP[acyl-carrier-protein] transferase (EC 2.3.1.180), encoded by ERR1022481.contigs.RAST.CDS.2196.
- acyl carrier protein + isobutyryl-CoA(4-) ⇌ 2-methylpropionyl-ACP,isobutyryl-ACP + CoA in the cytoplasm. 2-methylpropionyl-CoA[acyl-carrier-protein] transferase (EC 2.3.1.180), encoded by ERR1022481.contigs.RAST.CDS.2196.
- 14-methyl-pentadecanoyl-ACP + CoA ⇌ acyl carrier protein + fa6coa,Iso-C16:0 CoA Isohexadecanoyl-CoA in the cytoplasm. 14-methyl-pentadecanoyl-ACP[acyl-carrier-protein] transferase (EC 2.3.1.180), encoded by ERR1022481.contigs.RAST.CDS.2196.
- 15-methyl-hexa-decanoyl-ACP + CoA ⇌ acyl carrier protein + fa11coa, Iso-C17:0 CoA Isoheptadecanoyl-CoA in the cytoplasm. 15-methyl-hexa-decanoyl-ACP[acyl-carrier-protein] transferase (EC 2.3.1.180), encoded by ERR1022481.contigs.RAST.CDS.2196.
- 13-methyl-tetra-decanoyl-ACP + CoA ⇌ acyl carrier protein + fa3coa,Iso-C15:0 CoA Isopentadecanoyl-CoA in the cytoplasm. 13-methyl-tetra-decanoyl-ACP[acyl-carrier-protein] transferase (EC 2.3.1.180), encoded by ERR1022481.contigs.RAST.CDS.2196.
- 12-methyl-tridecanoyl-ACP + CoA ⇌ acyl carrier protein + fa1coa,Iso-C14:0 CoA Isotetradecanoyl-CoA in the cytoplasm. 12-methyl-tridecanoyl-ACP[acyl-carrier-protein] transferase (EC 2.3.1.180), encoded by ERR1022481.contigs.RAST.CDS.2196.
- acyl carrier protein + Isovaleryl-CoA ⇌ 3-methylbutanoyl-ACP,isovaleryl-ACP + CoA in the cytoplasm. 3-methylbutanoyl-CoA[acyl-carrier-protein] transferase (EC 2.3.1.180), encoded by ERR1022481.contigs.RAST.CDS.2196.
- CoA + Palmitoyl-ACP (n-C16:0ACP) ⇌ acyl carrier protein + Palmitoyl-CoA (n-C16:0CoA) in the cytoplasm. hexadecanoyl-ACP[acyl-carrier-protein] transferase (EC 2.3.1.180), encoded by ERR1022481.contigs.RAST.CDS.2196.
- CoA + Octadecanoyl-ACP (n-C18:0ACP) ⇌ acyl carrier protein + Stearoyl-CoA (n-C18:0CoA) in the cytoplasm. stearyl-ACP[acyl-carrier-protein] transferase (EC 2.3.1.180), encoded by ERR1022481.contigs.RAST.CDS.2196.
- CoA + Myristoyl-ACP (n-C14:0ACP) ⇌ acyl carrier protein + Tetradecanoyl-CoA (n-C14:0CoA) in the cytoplasm. tetradecanoyl-ACP[acyl-carrier-protein] transferase (EC 2.3.1.180), encoded by ERR1022481.contigs.RAST.CDS.2196.
- 1-tetradecanoyl-sn-glycerol 3-phosphate + Tetradecanoyl-CoA (n-C14:0CoA) → CoA + 1,2-ditetradecanoyl-sn-glycerol 3-phosphate in the cytoplasm. myristoyl-1-acylglycerol-3-phosphate O-acyltransferase (EC 2.3.1.51), encoded by ERR1022481.contigs.RAST.CDS.490.
- CTP + H+ + 1,2-ditetradecanoyl-sn-glycerol 3-phosphate → CDP-1,2-ditetradecanoylglycerol + Diphosphate in the cytoplasm. CDP-diacylglycerol synthetase (n-C14:0) (EC 2.7.7.41), encoded by ERR1022481.contigs.RAST.CDS.2125.
- CDP-1,2-ditetradecanoylglycerol + Glycerol 3-phosphate → CMP + H+ + Phosphatidylglycerophosphate (ditetradecanoyl, n-C14:0) in the cytoplasm. Phosphatidylglycerol synthase (n-C14:0) (EC 2.7.8.5), encoded by ERR1022481.contigs.RAST.CDS.3253.
- H2O + Phosphatidylglycerophosphate (ditetradecanoyl, n-C14:0) → Phosphatidylglycerol (ditetradecanoyl, n-C14:0) + phosphate in the cytoplasm. phosphatidylglycerol phosphate phosphatase (n-C14:0) (EC 3.1.3.27), encoded by ERR1022481.contigs.RAST.CDS.2578.
- 2 Phosphatidylglycerol (ditetradecanoyl, n-C14:0) ⇌ cardiolipin (tetratetradecanoyl, n-C14:0) + Glycerol in the cytoplasm. myristoyl-cardiolipin synthase (EC 2.7.8.-), encoded by ERR1022481.contigs.RAST.CDS.1487 or ERR1022481.contigs.RAST.CDS.2036.
- 2 Phosphatidylglycerol (dihexadecanoyl, n-C16:0) ⇌ cardiolipin (tetrahexadecanoyl, n-C16:0) + Glycerol in the cytoplasm. palmitoyl-cardiolipin synthase (EC 2.7.8.-), encoded by ERR1022481.contigs.RAST.CDS.2036 or ERR1022481.contigs.RAST.CDS.1487.
- 2 Phosphatidylglycerol (dioctadecanoyl, n-C18:0) ⇌ cardiolipin (tetraoctadecanoyl, n-C18:0) + Glycerol in the cytoplasm. stearoyl-cardiolipin synthase (EC 2.7.8.-), encoded by ERR1022481.contigs.RAST.CDS.2036 or ERR1022481.contigs.RAST.CDS.1487.
- 2 Phosphatidylglycerol (12-methyl-tetradecanoyl, anteiso-C15) ⇌ cardiolipin (12-methyl-tetradecanoyl, anteiso-C15) + Glycerol in the cytoplasm. anteisopentadecanoyl-cardiolipin synthase (EC 2.7.8.-), encoded by ERR1022481.contigs.RAST.CDS.2036 or ERR1022481.contigs.RAST.CDS.1487.
- 2 Phosphatidylglycerol (14-methyl-hexadecanoyl, anteiso-C17) ⇌ cardiolipin (14-methyl-hexadecanoyl, anteiso-C17) + Glycerol in the cytoplasm. anteisoheptadecanoyl-cardiolipin synthase (EC 2.7.8.-), encoded by ERR1022481.contigs.RAST.CDS.1487 or ERR1022481.contigs.RAST.CDS.2036.
- 2 Phosphatidylglycerol (12-methyltridecanoyl, iso-C14) ⇌ cardiolipin (12-methyl-tridecanoyl, iso-C14) + Glycerol in the cytoplasm. isotetradecanoyl-cardiolipin synthase (EC 2.7.8.-), encoded by ERR1022481.contigs.RAST.CDS.2036 or ERR1022481.contigs.RAST.CDS.1487.
- 2 Phosphatidylglycerol (13-methyltetradecanoyl, iso-C15) ⇌ cardiolipin (13-methyl-tetradecanoyl, iso-C15) + Glycerol in the cytoplasm. isopentadecanoyl-cardiolipin synthase (EC 2.7.8.-), encoded by ERR1022481.contigs.RAST.CDS.1487 or ERR1022481.contigs.RAST.CDS.2036.
- 2 Phosphatidylglycerol (14-methylpentadecanoyl, iso-C16) ⇌ cardiolipin (14-methyl-pentadecanoyl, iso-C16) + Glycerol in the cytoplasm. isohexadecanoyl-cardiolipin synthase (EC 2.7.8.-), encoded by ERR1022481.contigs.RAST.CDS.2036 or ERR1022481.contigs.RAST.CDS.1487.
- 2 Phosphatidylglycerol (15-methyl-hexadecanoyl, iso-C17) ⇌ cardiolipin (15-methyl-hexadecanoyl, iso-C17) + Glycerol in the cytoplasm. isoheptadecanoyl-cardiolipin synthase (EC 2.7.8.-), encoded by ERR1022481.contigs.RAST.CDS.2036 or ERR1022481.contigs.RAST.CDS.1487.
- ATP + Glycerol → ADP + Glycerol 3-phosphate + H+ in the cytoplasm. Glycerol Kinase (EC 2.7.1.30), encoded by ERR1022481.contigs.RAST.CDS.2680.
- Dodecanoyl-ACP (n-C12:0ACP) + Glycerol 3-phosphate → 1-acyl-sn-glycerol 3-phosphate(2-) + acyl carrier protein in the cytoplasm. glycerol-3-phosphate acyltransferase (C12:0) (EC 2.3.1.15), encoded by ERR1022481.contigs.RAST.CDS.2246 and ERR1022481.contigs.RAST.CDS.1100.
- 1-acyl-sn-glycerol 3-phosphate(2-) + Dodecanoyl-ACP (n-C12:0ACP) → acyl carrier protein + 1,2-didodecanoyl-sn-glycerol 3-phosphate in the cytoplasm. 1-tetradecanoyl-sn-glycerol 3-phosphate O-acyltransferase (n-C12:0) (EC 2.3.1.51), encoded by ERR1022481.contigs.RAST.CDS.490.
- CTP + H+ + 1,2-didodecanoyl-sn-glycerol 3-phosphate → CDP-1,2-didodecanoylglycerol + Diphosphate in the cytoplasm. CDP-diacylglycerol synthetase (n-C12:0) (EC 2.7.7.41), encoded by ERR1022481.contigs.RAST.CDS.2125.
- CDP-1,2-didodecanoylglycerol + Glycerol 3-phosphate → CMP + H+ + Phosphatidylglycerophosphate (didodecanoyl, n-C12:0) in the cytoplasm. Phosphatidylglycerol synthase (n-C12:0) (EC 2.7.8.5), encoded by ERR1022481.contigs.RAST.CDS.3253.
- H2O + Phosphatidylglycerophosphate (didodecanoyl, n-C12:0) → Phosphatidylglycerol (didodecanoyl, n-C12:0) + phosphate in the cytoplasm. phosphatidylglycerol phosphate phosphatase (n-C14:0) (EC 3.1.3.27), encoded by ERR1022481.contigs.RAST.CDS.2578.
- CDP-1,2-didodecanoylglycerol + L-serine → CMP + H+ + phosphatidylserine (didodecanoyl, n-C12:0) in the cytoplasm. Phosphatidylserine syntase (n-C12:0) (EC 2.7.8.8), encoded by ERR1022481.contigs.RAST.CDS.716.
- H+ + phosphatidylserine (didodecanoyl, n-C12:0) → CO2 + phosphatidylethanolamine (didodecanoyl, n-C12:0) in the cytoplasm. Phosphatidylserine decarboxylase (n-C12:0) (EC 4.1.1.65), encoded by ERR1022481.contigs.RAST.CDS.715.
- 1-acyl-sn-glycerol 3-phosphate(2-) + H2O → laurate + Glycerol 3-phosphate + H+ in the cytoplasm. Lysophospholipase L1 (2-acylglycerophosphotidate, n-C12:0) (EC 3.1.1.5), encoded by ERR1022481.contigs.RAST.CDS.2571.
- Glycerol 3-phosphate + Myristoyl-ACP (n-C14:0ACP) → 1-tetradecanoyl-sn-glycerol 3-phosphate + acyl carrier protein in the cytoplasm. glycerol-3-phosphate acyltransferase (C14:0) (EC 2.3.1.15), encoded by ERR1022481.contigs.RAST.CDS.1100 and ERR1022481.contigs.RAST.CDS.2246.
- 1-tetradecanoyl-sn-glycerol 3-phosphate + Myristoyl-ACP (n-C14:0ACP) → acyl carrier protein + 1,2-ditetradecanoyl-sn-glycerol 3-phosphate in the cytoplasm. 1-tetradecanoyl-sn-glycerol 3-phosphate O-acyltransferase (n-C14:0) (EC 2.3.1.51), encoded by ERR1022481.contigs.RAST.CDS.490.
- 1-tetradecanoyl-sn-glycerol 3-phosphate + H2O → Glycerol 3-phosphate + H+ + tetradecanoate (n-C14:0) in the cytoplasm. Lysophospholipase L1 (2-acylglycerophosphotidate, n-C14:0) (EC 3.1.1.5), encoded by ERR1022481.contigs.RAST.CDS.2571.
- Glycerol 3-phosphate + cis-tetradec-7-enoyl-[acyl-carrier protein] (n-C14:1) → 1-tetradec-7-enoyl-sn-glycerol 3-phosphate + acyl carrier protein in the cytoplasm. glycerol-3-phosphate acyltransferase (C14:1) (EC 2.3.1.15), encoded by ERR1022481.contigs.RAST.CDS.2246 and ERR1022481.contigs.RAST.CDS.1100.
- 1-tetradec-7-enoyl-sn-glycerol 3-phosphate + cis-tetradec-7-enoyl-[acyl-carrier protein] (n-C14:1) → acyl carrier protein + 1,2-ditetradec-7-enoyl-sn-glycerol 3-phosphate in the cytoplasm. 1-tetradec-7-enoyl-sn-glycerol 3-phosphate O-acyltransferase (n-C14:1) (EC 2.3.1.51), encoded by ERR1022481.contigs.RAST.CDS.490.
- CTP + H+ + 1,2-ditetradec-7-enoyl-sn-glycerol 3-phosphate → CDP-1,2-ditetradec-7-enoylglycerol + Diphosphate in the cytoplasm. CDP-diacylglycerol synthetase (n-C14:1) (EC 2.7.7.41), encoded by ERR1022481.contigs.RAST.CDS.2125.
- CDP-1,2-ditetradec-7-enoylglycerol + Glycerol 3-phosphate → CMP + H+ + Phosphatidylglycerophosphate (ditetradec-7-enoyl, n-C14:1) in the cytoplasm. Phosphatidylglycerol synthase (n-C14:1) (EC 2.7.8.5), encoded by ERR1022481.contigs.RAST.CDS.3253.
- H2O + Phosphatidylglycerophosphate (ditetradec-7-enoyl, n-C14:1) → Phosphatidylglycerol (ditetradec-7-enoyl, n-C14:1) + phosphate in the cytoplasm. phosphatidylglycerol phosphate phosphatase (n-C14:1) (EC 3.1.3.27), encoded by ERR1022481.contigs.RAST.CDS.2578.
- CDP-1,2-ditetradec-7-enoylglycerol + L-serine → CMP + H+ + phosphatidylserine (ditetradec-7-enoyl, n-C14:1) in the cytoplasm. Phosphatidylserine syntase (n-C14:1) (EC 2.7.8.8), encoded by ERR1022481.contigs.RAST.CDS.716.
- H+ + phosphatidylserine (ditetradec-7-enoyl, n-C14:1) → CO2 + phosphatidylethanolamine (ditetradec-7-enoyl, n-C14:1) in the cytoplasm. Phosphatidylserine decarboxylase (n-C14:1) (EC 4.1.1.65), encoded by ERR1022481.contigs.RAST.CDS.715.
- 1-tetradec-7-enoyl-sn-glycerol 3-phosphate + H2O → Glycerol 3-phosphate + H+ + tetradecenoate (n-C14:1) in the cytoplasm. Lysophospholipase L1 (2-acylglycerophosphotidate, n-C14:1) (EC 3.1.1.5), encoded by ERR1022481.contigs.RAST.CDS.2571.
- Glycerol 3-phosphate + Palmitoyl-ACP (n-C16:0ACP) → 1-hexadecanoyl-sn-glycerol 3-phosphate + acyl carrier protein in the cytoplasm. glycerol-3-phosphate acyltransferase (C16:0) (EC 2.3.1.15), encoded by ERR1022481.contigs.RAST.CDS.1100 and ERR1022481.contigs.RAST.CDS.2246.
- 1-hexadecanoyl-sn-glycerol 3-phosphate + Palmitoyl-CoA (n-C16:0CoA) → CoA + 1,2-dihexadecanoyl-sn-glycerol 3-phosphate in the cytoplasm. palmitoyl-1-acylglycerol-3-phosphate O-acyltransferase (EC 2.3.1.51), encoded by ERR1022481.contigs.RAST.CDS.490.
- CTP + H+ + 1,2-dihexadecanoyl-sn-glycerol 3-phosphate → CDP-1,2-dihexadecanoylglycerol + Diphosphate in the cytoplasm. CDP-diacylglycerol synthetase (n-C16:0) (EC 2.7.7.41), encoded by ERR1022481.contigs.RAST.CDS.2125.
- CDP-1,2-dihexadecanoylglycerol + Glycerol 3-phosphate → CMP + H+ + Phosphatidylglycerophosphate (dihexadecanoyl, n-C16:0) in the cytoplasm. Phosphatidylglycerol synthase (n-C16:0) (EC 2.7.8.5), encoded by ERR1022481.contigs.RAST.CDS.3253.
- H2O + Phosphatidylglycerophosphate (dihexadecanoyl, n-C16:0) → Phosphatidylglycerol (dihexadecanoyl, n-C16:0) + phosphate in the cytoplasm. phosphatidylglycerol phosphate phosphatase (n-C16:0) (EC 3.1.3.27), encoded by ERR1022481.contigs.RAST.CDS.2578.
- CDP-1,2-dihexadecanoylglycerol + L-serine → CMP + H+ + phosphatidylserine (dihexadecanoyl, n-C16:0) in the cytoplasm. Phosphatidylserine syntase (n-C16:0) (EC 2.7.8.8), encoded by ERR1022481.contigs.RAST.CDS.716.
- H+ + phosphatidylserine (dihexadecanoyl, n-C16:0) → CO2 + phosphatidylethanolamine (dihexadecanoyl, n-C16:0) in the cytoplasm. Phosphatidylserine decarboxylase (n-C16:0) (EC 4.1.1.65), encoded by ERR1022481.contigs.RAST.CDS.715.
- 1-hexadecanoyl-sn-glycerol 3-phosphate + Palmitoyl-ACP (n-C16:0ACP) → acyl carrier protein + 1,2-dihexadecanoyl-sn-glycerol 3-phosphate in the cytoplasm. 1-hexadecanoyl-sn-glycerol 3-phosphate O-acyltransferase (n-C16:0) (EC 2.3.1.51), encoded by ERR1022481.contigs.RAST.CDS.490.
- 1-hexadecanoyl-sn-glycerol 3-phosphate + H2O → Glycerol 3-phosphate + H+ + Hexadecanoate (n-C16:0) in the cytoplasm. Lysophospholipase L1 (2-acylglycerophosphotidate, n-C16:0) (EC 3.1.1.5), encoded by ERR1022481.contigs.RAST.CDS.2571.
- Glycerol 3-phosphate + cis-hexadec-9-enoyl-[acyl-carrier protein] (n-C16:1) → 1-hexadec-9-enoyl-sn-glycerol 3-phosphate + acyl carrier protein in the cytoplasm. glycerol-3-phosphate acyltransferase (C16:1) (EC 2.3.1.15), encoded by ERR1022481.contigs.RAST.CDS.1100 and ERR1022481.contigs.RAST.CDS.2246.
- 1-hexadec-9-enoyl-sn-glycerol 3-phosphate + cis-hexadec-9-enoyl-[acyl-carrier protein] (n-C16:1) → acyl carrier protein + 1,2-dihexadec-9-enoyl-sn-glycerol 3-phosphate in the cytoplasm. 1-hexadec-7-enoyl-sn-glycerol 3-phosphate O-acyltransferase (n-C16:1) (EC 2.3.1.51), encoded by ERR1022481.contigs.RAST.CDS.490.
- CTP + H+ + 1,2-dihexadec-9-enoyl-sn-glycerol 3-phosphate → CDP-1,2-dihexadec-9-enoylglycerol + Diphosphate in the cytoplasm. CDP-diacylglycerol synthetase (n-C16:1) (EC 2.7.7.41), encoded by ERR1022481.contigs.RAST.CDS.2125.
- CDP-1,2-dihexadec-9-enoylglycerol + Glycerol 3-phosphate → CMP + H+ + Phosphatidylglycerophosphate (dihexadec-9-enoyl, n-C16:1) in the cytoplasm. Phosphatidylglycerol synthase (n-C16:1) (EC 2.7.8.5), encoded by ERR1022481.contigs.RAST.CDS.3253.
- H2O + Phosphatidylglycerophosphate (dihexadec-9-enoyl, n-C16:1) → Phosphatidylglycerol (dihexadec-9-enoyl, n-C16:1) + phosphate in the cytoplasm. phosphatidylglycerol phosphate phosphatase (n-C16:1) (EC 3.1.3.27), encoded by ERR1022481.contigs.RAST.CDS.2578.
- CDP-1,2-dihexadec-9-enoylglycerol + L-serine → CMP + H+ + phosphatidylserine (dihexadec-9-enoyl, n-C16:1) in the cytoplasm. Phosphatidylserine syntase (n-C16:1) (EC 2.7.8.8), encoded by ERR1022481.contigs.RAST.CDS.716.
- H+ + phosphatidylserine (dihexadec-9-enoyl, n-C16:1) → CO2 + phosphatidylethanolamine (dihexadec-9enoyl, n-C16:1) in the cytoplasm. Phosphatidylserine decarboxylase (n-C16:1) (EC 4.1.1.65), encoded by ERR1022481.contigs.RAST.CDS.715.
- 1-hexadec-9-enoyl-sn-glycerol 3-phosphate + H2O → Glycerol 3-phosphate + H+ + Hexadecenoate (n-C16:1) in the cytoplasm. Lysophospholipase L1 (2-acylglycerophosphotidate, n-C16:1) (EC 3.1.1.5), encoded by ERR1022481.contigs.RAST.CDS.2571.
- Glycerol 3-phosphate + Octadecanoyl-ACP (n-C18:0ACP) → 1-octadecanoyl-sn-glycerol 3-phosphate + acyl carrier protein in the cytoplasm. glycerol-3-phosphate acyltransferase (C18:0) (EC 2.3.1.15), encoded by ERR1022481.contigs.RAST.CDS.2246 and ERR1022481.contigs.RAST.CDS.1100.
- 1-octadecanoyl-sn-glycerol 3-phosphate + Stearoyl-CoA (n-C18:0CoA) → CoA + 1,2-dioctadecanoyl-sn-glycerol 3-phosphate in the cytoplasm. stearoyl-1-acylglycerol-3-phosphate O-acyltransferase (EC 2.3.1.51), encoded by ERR1022481.contigs.RAST.CDS.490.
- CTP + H+ + 1,2-dioctadecanoyl-sn-glycerol 3-phosphate → CDP-1,2-dioctadecanoylglycerol + Diphosphate in the cytoplasm. CDP-diacylglycerol synthetase (n-C18:0) (EC 2.7.7.41), encoded by ERR1022481.contigs.RAST.CDS.2125.
- CDP-1,2-dioctadecanoylglycerol + Glycerol 3-phosphate → CMP + H+ + Phosphatidylglycerophosphate (dioctadecanoyl, n-C18:0) in the cytoplasm. Phosphatidylglycerol synthase (n-C18:0) (EC 2.7.8.5), encoded by ERR1022481.contigs.RAST.CDS.3253.
- H2O + Phosphatidylglycerophosphate (dioctadecanoyl, n-C18:0) → Phosphatidylglycerol (dioctadecanoyl, n-C18:0) + phosphate in the cytoplasm. phosphatidylglycerol phosphate phosphatase (n-C18:0) (EC 3.1.3.27), encoded by ERR1022481.contigs.RAST.CDS.2578.
- CDP-1,2-dioctadecanoylglycerol + L-serine → CMP + H+ + phosphatidylserine (dioctadecanoyl, n-C18:0) in the cytoplasm. Phosphatidylserine syntase (n-C18:0) (EC 2.7.8.8), encoded by ERR1022481.contigs.RAST.CDS.716.
- H+ + phosphatidylserine (dioctadecanoyl, n-C18:0) → CO2 + phosphatidylethanolamine (dioctadecanoyl, n-C18:0) in the cytoplasm. Phosphatidylserine decarboxylase (n-C18:0) (EC 4.1.1.65), encoded by ERR1022481.contigs.RAST.CDS.715.
- 1-octadecanoyl-sn-glycerol 3-phosphate + Octadecanoyl-ACP (n-C18:0ACP) → acyl carrier protein + 1,2-dioctadecanoyl-sn-glycerol 3-phosphate in the cytoplasm. 1-octadecanoyl-sn-glycerol 3-phosphate O-acyltransferase (n-C18:0) (EC 2.3.1.51), encoded by ERR1022481.contigs.RAST.CDS.490.
- 1-octadecanoyl-sn-glycerol 3-phosphate + H2O → Glycerol 3-phosphate + H+ + octadecanoate (n-C18:0) in the cytoplasm. Lysophospholipase L1 (2-acylglycerophosphotidate, n-C18:0) (EC 3.1.1.5), encoded by ERR1022481.contigs.RAST.CDS.2571.
- Glycerol 3-phosphate + cis-octadec-11-enoyl-[acyl-carrier protein] (n-C18:1) → 1-octadec-11-enoyl-sn-glycerol 3-phosphate + acyl carrier protein in the cytoplasm. glycerol-3-phosphate acyltransferase (C18:1) (EC 2.3.1.15), encoded by ERR1022481.contigs.RAST.CDS.1100 and ERR1022481.contigs.RAST.CDS.2246.
- 1-octadec-11-enoyl-sn-glycerol 3-phosphate + cis-octadec-11-enoyl-[acyl-carrier protein] (n-C18:1) → acyl carrier protein + 1,2-dioctadec-11-enoyl-sn-glycerol 3-phosphate in the cytoplasm. 1-octadec-7-enoyl-sn-glycerol 3-phosphate O-acyltransferase (n-C18:1) (EC 2.3.1.51), encoded by ERR1022481.contigs.RAST.CDS.490.
- CTP + H+ + 1,2-dioctadec-11-enoyl-sn-glycerol 3-phosphate → CDP-1,2-dioctadec-11-enoylglycerol + Diphosphate in the cytoplasm. CDP-diacylglycerol synthetase (n-C18:1) (EC 2.7.7.41), encoded by ERR1022481.contigs.RAST.CDS.2125.
- CDP-1,2-dioctadec-11-enoylglycerol + Glycerol 3-phosphate → CMP + H+ + Phosphatidylglycerophosphate (dioctadec-11-enoyl, n-C18:1) in the cytoplasm. Phosphatidylglycerol synthase (n-C18:1) (EC 2.7.8.5), encoded by ERR1022481.contigs.RAST.CDS.3253.
- H2O + Phosphatidylglycerophosphate (dioctadec-11-enoyl, n-C18:1) → Phosphatidylglycerol (dioctadec-11-enoyl, n-C18:1) + phosphate in the cytoplasm. phosphatidylglycerol phosphate phosphatase (n-C18:1) (EC 3.1.3.27), encoded by ERR1022481.contigs.RAST.CDS.2578.
- CDP-1,2-dioctadec-11-enoylglycerol + L-serine → CMP + H+ + phosphatidylserine (dioctadec-11-enoyl, n-C18:1) in the cytoplasm. Phosphatidylserine syntase (n-C18:1) (EC 2.7.8.8), encoded by ERR1022481.contigs.RAST.CDS.716.
- H+ + phosphatidylserine (dioctadec-11-enoyl, n-C18:1) → CO2 + phosphatidylethanolamine (dioctadec-11-enoyl, n-C18:1) in the cytoplasm. Phosphatidylserine decarboxylase (n-C18:1) (EC 4.1.1.65), encoded by ERR1022481.contigs.RAST.CDS.715.
- 1-octadec-11-enoyl-sn-glycerol 3-phosphate + H2O → Glycerol 3-phosphate + H+ + octadecenoate (n-C18:1) in the cytoplasm. Lysophospholipase L1 (2-acylglycerophosphotidate, n-C18:1) (EC 3.1.1.5), encoded by ERR1022481.contigs.RAST.CDS.2571.
- fa4coa,Anteiso-C15:0 CoA Anteisopentadecanoyl-CoA + Glycerol 3-phosphate + H+ → 1-anteisopentadecanoyl-sn-glycerol 3-phosphate (12-methyl-tetradecanoyl, anteiso-C15) + CoA in the cytoplasm. anteisopentadecanoyl-glycerol-3-phosphate O-acyltransferase (EC 2.3.1.15), encoded by ERR1022481.contigs.RAST.CDS.1100 and ERR1022481.contigs.RAST.CDS.2246.
- 1-anteisopentadecanoyl-sn-glycerol 3-phosphate (12-methyl-tetradecanoyl, anteiso-C15) + fa4coa,Anteiso-C15:0 CoA Anteisopentadecanoyl-CoA → CoA + H+ + 1,2-dianteisopentadecanoyl-sn-glycerol 3-phosphate (12-methyl-tetradecanoyl, anteiso-C15) in the cytoplasm. anteisopentadecanoyl-1-acylglycerol-3-phosphate O-acyltransferase (EC 2.3.1.51), encoded by ERR1022481.contigs.RAST.CDS.490.
- CTP + H+ + 1,2-dianteisopentadecanoyl-sn-glycerol 3-phosphate (12-methyl-tetradecanoyl, anteiso-C15) → CDP-1,2-dianteisopentadecanoylglycerol (12-methyl-tetradecanoyl, anteiso-C15) + Diphosphate in the cytoplasm. anteisopentadecanoyl-phosphatidate cytidylyltransferase (EC 2.7.7.41), encoded by ERR1022481.contigs.RAST.CDS.2125.
- CDP-1,2-dianteisopentadecanoylglycerol (12-methyl-tetradecanoyl, anteiso-C15) + Glycerol 3-phosphate → CMP + H+ + Phosphatidylglycerophosphate (12-methyl-tetradecanoyl, anteiso-C15) in the cytoplasm. anteisopentadecanoyl-CDPdiacylglycerolsn-glycerol-3-phosphate 3-phosphatidyltransferase (EC 2.7.8.5), encoded by ERR1022481.contigs.RAST.CDS.3253.
- H2O + Phosphatidylglycerophosphate (12-methyl-tetradecanoyl, anteiso-C15) → Phosphatidylglycerol (12-methyl-tetradecanoyl, anteiso-C15) + phosphate in the cytoplasm. anteisopentadecanoyl-Phosphatidylglycerophosphate phosphohydrolase (EC 3.1.3.27), encoded by ERR1022481.contigs.RAST.CDS.2578.
- CDP-1,2-dianteisopentadecanoylglycerol (12-methyl-tetradecanoyl, anteiso-C15) + L-serine → CMP + H+ + Phosphatidylserine (12-methyl-tetradecanoyl, anteiso-C15) in the cytoplasm. anteisopentadecanoyl-CDPdiacylglycerol-serine O-phosphatidyltransferase (EC 2.7.8.8), encoded by ERR1022481.contigs.RAST.CDS.716.
- H+ + Phosphatidylserine (12-methyl-tetradecanoyl, anteiso-C15) → CO2 + Phosphatidylethanolamine (12-methyl-tetradecanoyl, anteiso-C15) in the cytoplasm. anteisopentadecanoyl-phosphatidylserine decarboxylase (EC 4.1.1.65), encoded by ERR1022481.contigs.RAST.CDS.715.
- fa12coa,Anteiso-C17:0 CoA Anteisoheptadecanoyl-CoA + Glycerol 3-phosphate → 1-anteisoheptadecanoyl-sn-glycerol 3-phosphate (14-methyl-hexadecanoyl, anteiso-C17) + CoA in the cytoplasm. anteisoheptadecanoyl-glycerol-3-phosphate O-acyltransferase (EC 2.3.1.15), encoded by ERR1022481.contigs.RAST.CDS.2246 and ERR1022481.contigs.RAST.CDS.1100.
- 1-anteisoheptadecanoyl-sn-glycerol 3-phosphate (14-methyl-hexadecanoyl, anteiso-C17) + fa12coa,Anteiso-C17:0 CoA Anteisoheptadecanoyl-CoA → CoA + 1,2-dianteisoheptadecanoyl-sn-glycerol 3-phosphate (14-methyl-hexadecanoyl, anteiso-C17) in the cytoplasm. anteisoheptadecanoyl-1-acylglycerol-3-phosphate O-acyltransferase (EC 2.3.1.51), encoded by ERR1022481.contigs.RAST.CDS.490.
- CTP + H+ + 1,2-dianteisoheptadecanoyl-sn-glycerol 3-phosphate (14-methyl-hexadecanoyl, anteiso-C17) → CDP-1,2-dianteisoheptadecanoylglycerol (14-methyl-hexadecanoyl, anteiso-C17) + Diphosphate in the cytoplasm. anteisoheptadecanoyl-phosphatidate cytidylyltransferase (EC 2.7.7.41), encoded by ERR1022481.contigs.RAST.CDS.2125.
- CDP-1,2-dianteisoheptadecanoylglycerol (14-methyl-hexadecanoyl, anteiso-C17) + Glycerol 3-phosphate → CMP + H+ + Phosphatidylglycerophosphate (14-methyl-hexadecanoyl, anteiso-C17) in the cytoplasm. anteisoheptadecanoyl-CDPdiacylglycerolsn-glycerol-3-phosphate 3-phosphatidyltransferase (EC 2.7.8.5), encoded by ERR1022481.contigs.RAST.CDS.3253.
- H2O + Phosphatidylglycerophosphate (14-methyl-hexadecanoyl, anteiso-C17) → Phosphatidylglycerol (14-methyl-hexadecanoyl, anteiso-C17) + phosphate in the cytoplasm. anteisoheptadecanoyl-Phosphatidylglycerophosphate phosphohydrolase (EC 3.1.3.27), encoded by ERR1022481.contigs.RAST.CDS.2578.

Subsystem: Glycerophospholipid metabolism